One subsystem of EMBL GEMs Dickeya paradisiaca NCPPB 2511, a genome-scale metabolic model of Dickeya paradisiaca NCPPB 2511: 9 reactions and 9 genes.
The model file names no subsystems; reactions are grouped by the subsystem or pathway that their identifiers have in BiGG, VMH, KEGG or MetaCyc, so a group may be only a fragment of its pathway.

1. Glycolaldehyde dehydrogenase, EC 1.2.1.21
   Glycolaldehyde + H2O + Nicotinamide adenine dinucleotide -> Glycolate + 2 H+ + Nicotinamide adenine dinucleotide - reduced  (cytosol)

2. Aminomethyltransferase, EC 2.1.2.10
   5-Formyltetrahydrofolate + H+ -> H2O + 5,10-Methenyltetrahydrofolate  (cytosol)
   Genes: WP_015855130.1

3. Methenyltetrahydrofolate cyclohydrolase, EC 3.5.4.9
   H2O + 5,10-Methenyltetrahydrofolate <-> 10-Formyltetrahydrofolate + H+  (cytosol)
   Genes: WP_015854341.1

4. Formyltetrahydrofolate deformylase, EC 3.5.1.10
   10-Formyltetrahydrofolate + H2O -> Formate + H+ + 5,6,7,8-Tetrahydrofolate  (cytosol)
   Genes: WP_012765569.1

5. Glycine Cleavage System, EC 2.1.2.10
   Glycine + Nicotinamide adenine dinucleotide + 5,6,7,8-Tetrahydrofolate -> CO2 + 5,10-Methylenetetrahydrofolate + Nicotinamide adenine dinucleotide - reduced + Ammonium  (cytosol)
   Genes: WP_012764306.1 and WP_015854971.1 and WP_015854972.1 and WP_015854973.1

6. Methylenetetrahydrofolate dehydrogenase (NADP), EC 1.5.1.5
   5,10-Methylenetetrahydrofolate + Nicotinamide adenine dinucleotide phosphate <-> 5,10-Methenyltetrahydrofolate + Nicotinamide adenine dinucleotide phosphate - reduced  (cytosol)
   Genes: WP_015854341.1

7. Tetrahydrofolate aminomethyltransferase, EC 2.1.2.10
   H2O + 5,10-Methenyltetrahydrofolate -> 5-Formyltetrahydrofolate + H+  (cytosol)
   Genes: WP_015854444.1

8. 5,10-methylenetetrahydrofolate reductase (NADH), EC 1.5.1.20
   2 H+ + 5,10-Methylenetetrahydrofolate + Nicotinamide adenine dinucleotide - reduced -> 5-Methyltetrahydrofolate + Nicotinamide adenine dinucleotide  (cytosol)
   Genes: WP_015855434.1

9. 5,10-methylenetetrahydrofolate reductase (NADH), EC 1.5.1.20
   H+ + 5,10-Methylenetetrahydrofolate + Nicotinamide adenine dinucleotide - reduced -> 5-Methyltetrahydrofolate + Nicotinamide adenine dinucleotide  (cytosol)
   Genes: WP_015855434.1

Subsystem: Folate Metabolism